Purine metabolism - Bordetella bronchialis
KEGG pathway bbro00230
Organism: Bordetella bronchialis (Prokaryotes > Bacteria > Betaproteobacteria > Bordetella)
Derived from the reference map by orthology, which does not show that the pathway is active here.
Class: Metabolism > Nucleotide metabolism

De novo purine biosynthesis, PRPP + glutamine => IMP (module M00048, complete in this genome)
1) 5-Phospho-alpha-D-ribose 1-diphosphate + L-Glutamine => 5-Phosphoribosylamine. 5-Phosphoribosylamine + Diphosphate + L-Glutamate <=> L-Glutamine + 5-Phospho-alpha-D-ribose 1-diphosphate + H2O (R01072, EC 2.4.2.14). Catalysed by amidophosphoribosyltransferase: BAU06_11585.
2) 5-Phosphoribosylamine => 5'-Phosphoribosylglycinamide. ATP + 5-Phosphoribosylamine + Glycine <=> ADP + Orthophosphate + 5'-Phosphoribosylglycinamide (R04144, EC 6.3.4.13). Catalysed by phosphoribosylamine---glycine ligase: BAU06_16810.
3) 5'-Phosphoribosylglycinamide => 5'-Phosphoribosyl-N-formylglycinamide. 10-Formyltetrahydrofolate + 5'-Phosphoribosylglycinamide <=> Tetrahydrofolate + 5'-Phosphoribosyl-N-formylglycinamide (R04325, EC 2.1.2.2). Catalysed by phosphoribosylglycinamide formyltransferase 1: BAU06_16210. Alternatively: Formate + ATP + 5'-Phosphoribosylglycinamide <=> ADP + Orthophosphate + 5'-Phosphoribosyl-N-formylglycinamide (R06974, EC 6.3.1.21). Catalysed by phosphoribosylglycinamide formyltransferase 2: BAU06_01665.
4) 5'-Phosphoribosyl-N-formylglycinamide => 2-(Formamido)-N1-(5'-phosphoribosyl)acetamidine. ATP + 5'-Phosphoribosyl-N-formylglycinamide + L-Glutamine + H2O <=> ADP + Orthophosphate + 2-(Formamido)-N1-(5'-phosphoribosyl)acetamidine + L-Glutamate (R04463, EC 6.3.5.3). Catalysed by phosphoribosylformylglycinamidine synthase: BAU06_15990.
5) 2-(Formamido)-N1-(5'-phosphoribosyl)acetamidine => Aminoimidazole ribotide. ATP + 2-(Formamido)-N1-(5'-phosphoribosyl)acetamidine <=> ADP + Orthophosphate + Aminoimidazole ribotide (R04208, EC 6.3.3.1). Catalysed by phosphoribosylformylglycinamidine cyclo-ligase: BAU06_06070.
6) Aminoimidazole ribotide => 5-Carboxyamino-1-(5-phospho-D-ribosyl)imidazole. ATP + Aminoimidazole ribotide + HCO3- <=> ADP + Orthophosphate + 5-Carboxyamino-1-(5-phospho-D-ribosyl)imidazole (R07404, EC 6.3.4.18). Catalysed by 5-(carboxyamino)imidazole ribonucleotide synthase: BAU06_05120.
7) 5-Carboxyamino-1-(5-phospho-D-ribosyl)imidazole <=> 1-(5-Phospho-D-ribosyl)-5-amino-4-imidazolecarboxylate (R07405, EC 5.4.99.18). Catalysed by 5-(carboxyamino)imidazole ribonucleotide mutase: BAU06_05115.
8) 1-(5-Phospho-D-ribosyl)-5-amino-4-imidazolecarboxylate <=> 1-(5'-Phosphoribosyl)-5-amino-4-(N-succinocarboxamide)-imidazole. ATP + 1-(5-Phospho-D-ribosyl)-5-amino-4-imidazolecarboxylate + L-Aspartate <=> ADP + Orthophosphate + 1-(5'-Phosphoribosyl)-5-amino-4-(N-succinocarboxamide)-imidazole (R04591, EC 6.3.2.6). Catalysed by phosphoribosylaminoimidazole-succinocarboxamide synthase: BAU06_05105.
9) 1-(5'-Phosphoribosyl)-5-amino-4-(N-succinocarboxamide)-imidazole <=> 1-(5'-Phosphoribosyl)-5-amino-4-imidazolecarboxamide. 1-(5'-Phosphoribosyl)-5-amino-4-(N-succinocarboxamide)-imidazole <=> Fumarate + 1-(5'-Phosphoribosyl)-5-amino-4-imidazolecarboxamide (R04559, EC 4.3.2.2). Catalysed by adenylosuccinate lyase: BAU06_01750, BAU06_16660.
10) 1-(5'-Phosphoribosyl)-5-amino-4-imidazolecarboxamide => 1-(5'-Phosphoribosyl)-5-formamido-4-imidazolecarboxamide. 10-Formyltetrahydrofolate + 1-(5'-Phosphoribosyl)-5-amino-4-imidazolecarboxamide <=> Tetrahydrofolate + 1-(5'-Phosphoribosyl)-5-formamido-4-imidazolecarboxamide (R04560, EC 2.1.2.3). Catalysed by phosphoribosylaminoimidazolecarboxamide formyltransferase / IMP cyclohydrolase: BAU06_05475.
11) 1-(5'-Phosphoribosyl)-5-formamido-4-imidazolecarboxamide <=> IMP. IMP + H2O <=> 1-(5'-Phosphoribosyl)-5-formamido-4-imidazolecarboxamide (R01127, EC 3.5.4.10). Catalysed by phosphoribosylaminoimidazolecarboxamide formyltransferase / IMP cyclohydrolase: BAU06_05475.

Adenine ribonucleotide degradation, AMP => Urate (module M00958, complete in this genome)
1) AMP => IMP. Reaction R00181. No gene is listed for this step.
2) IMP => Inosine. IMP + H2O <=> Inosine + Orthophosphate (R01126, EC 3.1.3.5). Catalysed by 5'-nucleotidase: BAU06_01855; 5'/3'-nucleotidase: BAU06_15150.
3) From the substrate of step 1: AMP => Adenosine. AMP + H2O <=> Adenosine + Orthophosphate (R00183, EC 3.1.3.5). Catalysed by 5'-nucleotidase: BAU06_01855; 5'/3'-nucleotidase: BAU06_15150.
4) Adenosine => Inosine. Adenosine + H2O <=> Inosine + Ammonia (R01560, EC 3.5.4.4). Catalysed by purine-nucleoside/S-methyl-5'-thioadenosine phosphorylase / adenosine deaminase: BAU06_18230.
5) Inosine <=> Hypoxanthine. Inosine + Orthophosphate <=> Hypoxanthine + alpha-D-Ribose 1-phosphate (R01863, EC 2.4.2.1). Catalysed by purine-nucleoside/S-methyl-5'-thioadenosine phosphorylase / adenosine deaminase: BAU06_18230.
6) Hypoxanthine => Xanthine. Hypoxanthine + NAD+ + H2O <=> Xanthine + NADH + H+ (R01768, EC 1.17.1.4). Catalysed by xanthine dehydrogenase YagR molybdenum-binding subunit: BAU06_12965, BAU06_22220; xanthine dehydrogenase YagS FAD-binding subunit: BAU06_12960, BAU06_22225; xanthine dehydrogenase YagT iron-sulfur-binding subunit: BAU06_12955, BAU06_22230.
7) Xanthine => Urate. Xanthine + NAD+ + H2O <=> Urate + NADH + H+ (R02103, EC 1.17.1.4). Catalysed by xanthine dehydrogenase YagR molybdenum-binding subunit: BAU06_12965, BAU06_22220; xanthine dehydrogenase YagS FAD-binding subunit: BAU06_12960, BAU06_22225; xanthine dehydrogenase YagT iron-sulfur-binding subunit: BAU06_12955, BAU06_22230.

Guanine ribonucleotide biosynthesis, IMP => GDP,GTP (module M00050, complete in this genome)
1) IMP => Xanthosine 5'-phosphate. IMP + NAD+ + H2O <=> Xanthosine 5'-phosphate + NADH + H+ (R01130, EC 1.1.1.205). Catalysed by IMP dehydrogenase: BAU06_15965.
2) Xanthosine 5'-phosphate => GMP. ATP + Xanthosine 5'-phosphate + Ammonia <=> AMP + Diphosphate + GMP (R01230, EC 6.3.5.2). Catalysed by GMP synthase (glutamine-hydrolysing): BAU06_11705, BAU06_15960. Alternatively: ATP + Xanthosine 5'-phosphate + L-Glutamine + H2O <=> AMP + Diphosphate + GMP + L-Glutamate (R01231, EC 6.3.5.2). Catalysed by GMP synthase (glutamine-hydrolysing): BAU06_11705, BAU06_15960.
3) GMP <=> GDP. ATP + GMP <=> ADP + GDP (R00332, EC 2.7.4.8). Catalysed by guanylate kinase: BAU06_14580.
4) GDP <=> GTP. ATP + GDP <=> ADP + GTP (R00330, EC 2.7.4.6). Catalysed by nucleoside-diphosphate kinase: BAU06_08770.

Adenine ribonucleotide biosynthesis, IMP => ADP,ATP (module M00049, complete in this genome)
1) IMP => N6-(1,2-Dicarboxyethyl)-AMP. GTP + IMP + L-Aspartate <=> GDP + Orthophosphate + N6-(1,2-Dicarboxyethyl)-AMP (R01135, EC 6.3.4.4). Catalysed by adenylosuccinate synthase: BAU06_08840.
2) N6-(1,2-Dicarboxyethyl)-AMP => AMP. N6-(1,2-Dicarboxyethyl)-AMP <=> Fumarate + AMP (R01083, EC 4.3.2.2). Catalysed by adenylosuccinate lyase: BAU06_01750, BAU06_16660.
3) AMP <=> ADP. ATP + AMP <=> 2 ADP (R00127, EC 2.7.4.3). Catalysed by adenylate kinase: BAU06_16390.
4) ADP <=> ATP. ATP + NDP <=> ADP + Nucleoside triphosphate (R00331, EC 2.7.4.6). Catalysed by nucleoside-diphosphate kinase: BAU06_08770.

Deoxyribonucleotide biosynthesis, ADP/GDP/CDP/UDP => dATP/dGTP/dCTP/dUTP (module M00053, complete in this genome)
1) ADP => dADP. dADP + Thioredoxin disulfide + H2O <=> Thioredoxin + ADP (R02017, EC 1.17.4.1). Catalysed by ribonucleoside-diphosphate reductase alpha chain: BAU06_22595; ribonucleoside-diphosphate reductase beta chain: BAU06_22600.
2) dADP <=> dATP. ATP + dADP <=> ADP + dATP (R01137, EC 2.7.4.6). Catalysed by nucleoside-diphosphate kinase: BAU06_08770.
3) New starting compound: GDP => dGDP. dGDP + Thioredoxin disulfide + H2O <=> GDP + Thioredoxin (R02019, EC 1.17.4.1). Catalysed by ribonucleoside-diphosphate reductase alpha chain: BAU06_22595; ribonucleoside-diphosphate reductase beta chain: BAU06_22600.
4) dGDP <=> dGTP. ATP + dGDP <=> ADP + dGTP (R01857, EC 2.7.4.6). Catalysed by nucleoside-diphosphate kinase: BAU06_08770.
5) New starting compound: CDP => dCDP. dCDP + Thioredoxin disulfide + H2O <=> Thioredoxin + CDP (R02024, EC 1.17.4.1). Catalysed by ribonucleoside-diphosphate reductase alpha chain: BAU06_22595; ribonucleoside-diphosphate reductase beta chain: BAU06_22600.
6) dCDP => dCTP. ATP + dCDP <=> ADP + dCTP (R02326, EC 2.7.4.6). Catalysed by nucleoside-diphosphate kinase: BAU06_08770.
7) New starting compound: UDP => dUDP. dUDP + Thioredoxin disulfide + H2O <=> Thioredoxin + UDP (R02018, EC 1.17.4.1). Catalysed by ribonucleoside-diphosphate reductase alpha chain: BAU06_22595; ribonucleoside-diphosphate reductase beta chain: BAU06_22600.
8) dUDP => dUTP. ATP + dUDP <=> ADP + dUTP (R02331, EC 2.7.4.6). Catalysed by nucleoside-diphosphate kinase: BAU06_08770.

Guanine ribonucleotide degradation, GMP => Urate (module M00959, partly present)
1) GMP => Guanosine. GMP + H2O <=> Guanosine + Orthophosphate (R01227, EC 3.1.3.5). Catalysed by 5'-nucleotidase: BAU06_01855; 5'/3'-nucleotidase: BAU06_15150.
2) Guanosine <=> Guanine. Guanosine + Orthophosphate <=> Guanine + alpha-D-Ribose 1-phosphate (R02147, EC 2.4.2.1). Catalysed by purine-nucleoside/S-methyl-5'-thioadenosine phosphorylase / adenosine deaminase: BAU06_18230.
3) Guanine => Xanthine. Reaction R01676. No gene is listed for this step.
4) Xanthine => Urate. Reaction R02103 (BAU06_12965, BAU06_22220, BAU06_12960, BAU06_22225, BAU06_12955, BAU06_22230), as in step 7 of module M00958.

Further reactions
  (S)-Allantoin <=> Allantoate. (S)-Allantoin + H2O <=> Allantoate (R02425, EC 3.5.2.5). Catalysed by allantoinase: BAU06_13205.
  D-Ribose 5-phosphate => 5-Phospho-alpha-D-ribose 1-diphosphate. ATP + D-Ribose 5-phosphate <=> AMP + 5-Phospho-alpha-D-ribose 1-diphosphate (R01049, EC 2.7.6.1). Catalysed by ribose-phosphate pyrophosphokinase: BAU06_02670.
  1-(5'-Phosphoribosyl)-5-amino-4-imidazolecarboxamide <=> 5-Amino-4-imidazolecarboxyamide. 1-(5'-Phosphoribosyl)-5-amino-4-imidazolecarboxamide + Diphosphate <=> 5-Amino-4-imidazolecarboxyamide + 5-Phospho-alpha-D-ribose 1-diphosphate (R04378, EC 2.4.2.7). Catalysed by adenine phosphoribosyltransferase: BAU06_23530.
  AMP => Adenine. AMP + H2O <=> Adenine + D-Ribose 5-phosphate (R00182, EC 3.2.2.4). Catalysed by AMP nucleosidase: BAU06_14370.
  dAMP <=> dADP. ATP + dAMP <=> ADP + dADP (R01547, EC 2.7.4.3). Catalysed by adenylate kinase: BAU06_16390.
  dAMP <=> Deoxyadenosine. dAMP + H2O <=> Deoxyadenosine + Orthophosphate (R02088, EC 3.1.3.5). Catalysed by 5'-nucleotidase: BAU06_01855; 5'/3'-nucleotidase: BAU06_15150.
  AMP <=> Adenine. AMP + Diphosphate <=> Adenine + 5-Phospho-alpha-D-ribose 1-diphosphate (R00190, EC 2.4.2.7). Catalysed by adenine phosphoribosyltransferase: BAU06_23530.
  Adenosine <=> AMP. ATP + Adenosine <=> ADP + AMP (R00185, EC 2.7.1.20). Catalysed by adenosine kinase: BAU06_22620.
  Adenosine <=> Adenine. Adenosine + Orthophosphate <=> Adenine + alpha-D-Ribose 1-phosphate (R01561, EC 2.4.2.1). Catalysed by purine-nucleoside/S-methyl-5'-thioadenosine phosphorylase / adenosine deaminase: BAU06_18230.
  Xanthosine 5'-phosphate => Xanthosine. Xanthosine 5'-phosphate + H2O <=> Xanthosine + Orthophosphate (R02719, EC 3.1.3.5). Catalysed by 5'-nucleotidase: BAU06_01855; 5'/3'-nucleotidase: BAU06_15150.
  Allantoate => (S)-Ureidoglycine. Allantoate + H2O <=> (S)-Ureidoglycine + Ammonia + CO2 (R02423, EC 3.5.3.9). Catalysed by allantoate deiminase: BAU06_00500.
  Urea => HCO3- + Ammonia. Urea + 2 H2O <=> HCO3- + 2 Ammonia (R13420, EC 3.5.1.5). Catalysed by urease subunit alpha: BAU06_17340; urease subunit beta: BAU06_17335; urease subunit gamma: BAU06_17325.
  P1,P4-Bis(5'-adenosyl)tetraphosphate => ADP. P1,P4-Bis(5'-adenosyl)tetraphosphate + H2O <=> 2 ADP (R00125, EC 3.6.1.41). Catalysed by bis(5'-nucleosyl)-tetraphosphatase (symmetrical): BAU06_22715.
  3',5'-Cyclic AMP => AMP. 3',5'-Cyclic AMP + H2O <=> AMP (R00191, EC 3.1.4.53). Catalysed by 3',5'-cyclic-AMP phosphodiesterase: BAU06_00610, BAU06_00960.
  dGTP => dGMP. dGTP + H2O <=> dGMP + Diphosphate (R01855, EC 3.6.1.-). Catalysed by XTP/dITP diphosphohydrolase: BAU06_14505.
  dGMP <=> Deoxyguanosine. dGMP + H2O <=> Deoxyguanosine + Orthophosphate (R01968, EC 3.1.3.5). Catalysed by 5'-nucleotidase: BAU06_01855; 5'/3'-nucleotidase: BAU06_15150.
  dGMP <=> dGDP. ATP + dGMP <=> ADP + dGDP (R02090, EC 2.7.4.8). Catalysed by guanylate kinase: BAU06_14580.
  N6-Succino-2-amino-2'-deoxyadenylate => dZMP. N6-Succino-2-amino-2'-deoxyadenylate <=> dZMP + Fumarate (R12851, EC 4.3.2.2). Catalysed by adenylosuccinate lyase: BAU06_01750, BAU06_16660.
  dZMP => dZDP. dZMP + ATP <=> dZDP + ADP (R12852, EC 2.7.4.8). Catalysed by guanylate kinase: BAU06_14580.
  dZDP => dZTP. dZDP + ATP <=> dZTP + ADP (R12853, EC 2.7.4.6). Catalysed by nucleoside-diphosphate kinase: BAU06_08770.
  dGTP => Deoxyguanosine. dGTP + H2O <=> Deoxyguanosine + Triphosphate (R01856, EC 3.1.5.1). Catalysed by dGTPase: BAU06_25350.
  GTP => Guanosine 3'-diphosphate 5'-triphosphate. ATP + GTP <=> AMP + Guanosine 3'-diphosphate 5'-triphosphate (R00429, EC 2.7.6.5). Catalysed by GTP pyrophosphokinase: BAU06_07760; GTP diphosphokinase / guanosine-3',5'-bis(diphosphate) 3'-diphosphatase: BAU06_14590.
  Guanosine 3'-diphosphate 5'-triphosphate <=> Guanosine 3',5'-bis(diphosphate). Guanosine 3'-diphosphate 5'-triphosphate + H2O <=> Guanosine 3',5'-bis(diphosphate) + Orthophosphate (R03409, EC 3.6.1.11, 3.6.1.40). Catalysed by exopolyphosphatase / guanosine-5'-triphosphate,3'-diphosphate pyrophosphatase: BAU06_06260.
  Guanosine 3',5'-bis(diphosphate) <=> GDP. Guanosine 3',5'-bis(diphosphate) + H2O <=> GDP + Diphosphate (R00336, EC 3.1.7.2). Catalysed by GTP diphosphokinase / guanosine-3',5'-bis(diphosphate) 3'-diphosphatase: BAU06_14590.
  IDP <=> ITP. ATP + IDP <=> ADP + ITP (R00722, EC 2.7.4.6). Catalysed by nucleoside-diphosphate kinase: BAU06_08770.
  ITP => IMP. ITP + H2O <=> IMP + Diphosphate (R00720, EC 3.6.1.66). Catalysed by XTP/dITP diphosphohydrolase: BAU06_14505.
  ADP-ribose => D-Ribose 5-phosphate. ADP-ribose + H2O <=> AMP + D-Ribose 5-phosphate (R01054, EC 3.6.1.13, 3.6.1.-). Catalysed by ADP-ribose diphosphatase: BAU06_08535.
  alpha-D-Ribose 1-phosphate <=> D-Ribose 5-phosphate (R01057, EC 5.4.2.2). Catalysed by phosphomannomutase / phosphoglucomutase: BAU06_02580, BAU06_07550.
  XTP => Xanthosine 5'-phosphate. XTP + H2O <=> Xanthosine 5'-phosphate + Diphosphate (R02720, EC 3.6.1.66). Catalysed by XTP/dITP diphosphohydrolase: BAU06_14505.
  dIDP <=> dITP. ATP + dIDP <=> ADP + dITP (R03530, EC 2.7.4.6). Catalysed by nucleoside-diphosphate kinase: BAU06_08770.
  dITP => 2'-Deoxyinosine 5'-phosphate. dITP + H2O <=> 2'-Deoxyinosine 5'-phosphate + Diphosphate (R03531, EC 3.6.1.66). Catalysed by XTP/dITP diphosphohydrolase: BAU06_14505.
  3'-AMP => Adenosine. 3'-AMP + H2O <=> Adenosine + Orthophosphate (R01562, EC 3.1.3.6). Catalysed by 5'/3'-nucleotidase: BAU06_15150.
  Guanosine 3'-phosphate => Guanosine. Guanosine 3'-phosphate + H2O <=> Guanosine + Orthophosphate (R02148, EC 3.1.3.6). Catalysed by 5'/3'-nucleotidase: BAU06_15150.
  Sulfate => Adenylyl sulfate. ATP + Sulfate <=> Diphosphate + Adenylyl sulfate (R00529, EC 2.7.7.4). Catalysed by sulfate adenylyltransferase subunit 1: BAU06_17810; sulfate adenylyltransferase subunit 2: BAU06_17815.

Modules complete in this genome
  De novo purine biosynthesis, PRPP + glutamine => IMP (M00048)
  Adenine ribonucleotide biosynthesis, IMP => ADP,ATP (M00049)
  Guanine ribonucleotide biosynthesis, IMP => GDP,GTP (M00050)
  Deoxyribonucleotide biosynthesis, ADP/GDP/CDP/UDP => dATP/dGTP/dCTP/dUTP (M00053)
  PRPP biosynthesis, ribose-5P => PRPP (M00005)
  Adenine ribonucleotide degradation, AMP => Urate (M00958)
